Alanine, aspartate and glutamate metabolism - Oceanobacillus sp. 143
KEGG pathway ocb00250
Organism: Oceanobacillus sp. 143 (Prokaryotes > Bacteria > Bacillati > Bacillota)
The steps and any description are KEGG's general ones. This genome's genes are matched to them by orthology.
Class: Metabolism > Amino acid metabolism

GABA (gamma-Aminobutyrate) shunt (module M00027, partly present)
(1) L-Glutamate => 4-Aminobutanoate. Reaction R00261. No gene is listed for this step.
(2) 4-Aminobutanoate <=> Succinate semialdehyde. 4-Aminobutanoate + 2-Oxoglutarate <=> Succinate semialdehyde + L-Glutamate (R01648, EC 2.6.1.19). Catalysed by 4-aminobutyrate aminotransferase: CV093_17495; 4-aminobutyrate aminotransferase / (S)-3-amino-2-methylpropionate transaminase / 5-aminovalerate transaminase: gabT (CV093_17000).
(3) Succinate semialdehyde => Succinate. Succinate semialdehyde + NAD+ + H2O <=> Succinate + NADH + H+ (R00713, EC 1.2.1.16). Catalysed by succinate-semialdehyde dehydrogenase / glutarate-semialdehyde dehydrogenase: CV093_05545. Alternatively: Succinate semialdehyde + NADP+ + H2O <=> Succinate + NADPH + H+ (R00714, EC 1.2.1.16, 1.2.1.79). Catalysed by succinate-semialdehyde dehydrogenase / glutarate-semialdehyde dehydrogenase: CV093_05545.

Further reactions
* L-Glutamine => Ammonia + L-Glutamate. L-Glutamine + H2O <=> L-Glutamate + Ammonia (R00256, EC 6.3.5.5). Catalysed by carbamoyl-phosphate synthase small subunit: carA (CV093_09270).
* L-Glutamine => Carbamoyl phosphate. 2 ATP + L-Glutamine + HCO3- + H2O <=> 2 ADP + Orthophosphate + L-Glutamate + Carbamoyl phosphate (R00575, EC 6.3.5.5). Catalysed by carbamoyl-phosphate synthase small subunit: carA.
* 2-Oxoglutaramate => 2-Oxoglutarate. 2-Oxoglutaramate + H2O <=> 2-Oxoglutarate + Ammonia (R00269, EC 3.5.1.3). Catalysed by omega-amidase: CV093_17195.
* L-Glutamine => D-Glucosamine 6-phosphate. L-Glutamine + D-Fructose 6-phosphate <=> L-Glutamate + D-Glucosamine 6-phosphate (R00768, EC 2.6.1.16). Catalysed by glutamine---fructose-6-phosphate transaminase (isomerizing): glmS (CV093_01340).
* (S)-1-Pyrroline-5-carboxylate <=> L-Glutamate. (S)-1-Pyrroline-5-carboxylate + NAD+ + 2 H2O <=> L-Glutamate + NADH + H+ (R00707, EC 1.2.1.88). Catalysed by 1-pyrroline-5-carboxylate dehydrogenase: pruA (CV093_13735).
* (S)-1-Pyrroline-5-carboxylate <=> L-Glutamate. (S)-1-Pyrroline-5-carboxylate + NADP+ + 2 H2O <=> L-Glutamate + NADPH + H+ (R00708, EC 1.2.1.88). Catalysed by 1-pyrroline-5-carboxylate dehydrogenase: pruA.
* Pyruvate => L-Alanine. L-Alanine + NAD+ + H2O <=> Pyruvate + Ammonia + NADH + H+ (R00396, EC 1.4.1.1). Catalysed by alanine dehydrogenase: ald (CV093_20265).
* 2-Oxosuccinamate => Oxaloacetate. 2-Oxosuccinamate + H2O <=> Oxaloacetate + Ammonia (R00348, EC 3.5.1.3). Catalysed by omega-amidase: CV093_17195.
* L-Asparagine => L-Aspartate. L-Asparagine + H2O <=> L-Aspartate + Ammonia (R00485, EC 3.5.1.1). Catalysed by L-asparaginase: CV093_11275.
* L-Aspartate <=> D-Aspartate (R00491, EC 5.1.1.13). Catalysed by aspartate racemase: CV093_13450.
